Amino acids and related molecules in Vibrio natriegens NBRC 15636 = ATCC 14048 = DSM 759
Subsystem of model_violacein_o2 (27410/group-assignment-2021-group_1_vibrio_natriegens_2021), a genome-scale metabolic model of Vibrio natriegens NBRC 15636 = ATCC 14048 = DSM 759. It holds 10 reactions and 4 genes.
The model file names no subsystems; reactions are grouped by the subsystem or pathway that their identifiers have in BiGG, VMH, KEGG or MetaCyc, so a group may be only a fragment of its pathway.

1. Arginase, EC 3.5.3.1
   L-Arginine + H2O => Urea + L Ornithine  (cytosol)
   Genes: WP_020333159.1

2. Ornithine carbamoyltransferase, EC 2.1.3.3
   Carbamoyl phosphate + L Ornithine <=> L-Citrulline + H+ + Phosphate  (cytosol)

3. Gamma glutamyltransferase, EC 3.4.19, 3.4.19.13
   Reduced glutathione + H2O <=> Cys-Gly + L-Glutamate  (extracellular space)
   Genes: WP_020333391.1

4. Sulfinoalanine decarboxylase, EC 4.1.1.15, 4.1.1.29
   L-Cysteate => CO2 + Taurine  (cytosol)

5. O succinylhomoserine lyase  methanethiol, EC 4.2.99.9
   O-Succinyl-L-homoserine + Methanethiol => H+ + L-Methionine + Succinate  (cytosol)

6. L methionine R oxide  H2O2
   Hydrogen peroxide + L-Methionine => H2O + L methionine R oxide  (cytosol)
   Genes: WP_020334347.1

7. L methionine R oxide reductase  trdrd
   Reduced thioredoxin + L methionine R oxide => H2O + L-Methionine + Oxidized thioredoxin  (cytosol)
   Genes: WP_020334347.1

8. L methionine S oxide reductase  H2O2
   Hydrogen peroxide + L-Methionine => H2O + L Methionine S oxide  (cytosol)
   Genes: WP_020334347.1

9. L methionine S oxide reductase  trdrd, EC 1.8.4.13, 1.8.4.14
   Reduced thioredoxin + L Methionine S oxide => H2O + L-Methionine + Oxidized thioredoxin  (cytosol)
   Genes: WP_020334347.1

10. Tryptophanase  L cysteine, EC 4.4.1.1, 4.4.1.28, 4.4.1.8
   L-Cysteine + H2O => H+ + Hydrogen sulfide + Ammonium + Pyruvate  (cytosol)
   Genes: WP_020334539.1